EMBL GEMs Desulfosporosinus orientis DSM 765: Glyoxylate Metabolism
Organism: Desulfosporosinus orientis DSM 765
3 reactions and 2 genes.
The model file names no subsystems; reactions are grouped by the subsystem or pathway that their identifiers have in BiGG, VMH, KEGG or MetaCyc, so a group may be only a fragment of its pathway.

1. Glycerate kinase, EC 2.7.1.31
   ATP + (R)-Glycerate → 3-Phospho-D-glycerate + ADP + H+  (cytosol)
   Genes: WP_014185767.1

2. Glycolate dehydrogenase (NAD), EC 1.1.1.79
   Glyoxylate + H+ + Nicotinamide adenine dinucleotide - reduced → Glycolate + Nicotinamide adenine dinucleotide  (cytosol)
   Genes: WP_014185360.1

3. Glycolate dehydrogenase (NADP), EC 1.1.1.79
   Glyoxylate + H+ + Nicotinamide adenine dinucleotide phosphate - reduced → Glycolate + Nicotinamide adenine dinucleotide phosphate  (cytosol)
   Genes: WP_014185360.1